A KEGG organism pathway
Organism: Aerococcus mictus (Prokaryotes > Bacteria > Bacilli > Aerococcus)
Projected from a reference pathway through KEGG orthologs, so not all of it need apply to this organism.
Only part of this genome's gene assignments is listed here.

[Interactions and regulation (reference wiring, genes placed by orthology)]
* Orthophosphate is linked to the complex of pstB + pstA + pstC (relation type not given).
* L-Glutamine is linked to DBT49_0004605 [glnQ] (relation type not given).
* Orthophosphoric monoester is linked to the complex of phnC + phnE (relation type not given).
* L-Aspartate/L-Glutamate/L-Glutamine is linked to DBT49_0002570 [peb1C] (relation type not given).
* Fe3+ is linked to DBT49_0008715 [afuC] (relation type not given).
* L-Cystine is linked to DBT49_0004515 [tcyN] (relation type not given).
* S-Methyl-L-cysteine is linked to DBT49_0006980 [yxeN] (relation type not given).
* Maltose/Maltodextrin is linked to ugpC (relation type not given).
* Betaine/Choline/L-Proline is linked to DBT49_0008295 [proV] (relation type not given).
* Betaine/Choline/L-Proline is linked to DBT49_0005220 [opuA]/DBT49_0007495 [opuA] (relation type not given).
* Galactose oligosaccharide/Cyclomaltodextrin/Maltodextrin is linked to ugpC (relation type not given).
* L-Lysine is linked to DBT49_0003285 [lysY] (relation type not given).
* L-Valine/L-Leucine/L-Isoleucine is linked to DBT49_0000420 [livK]/DBT49_0000425 [livK] (relation type not given).
* Melibiose/Raffinose/Isomaltotriose is linked to ugpC (relation type not given).
* Mannitol/D-Sorbitol is linked to ugpC (relation type not given).
* Sucrose/Maltose/alpha,alpha-Trehalose is linked to ugpC (relation type not given).
* Oligopeptide is linked to DBT49_0001510 [oppA]/DBT49_0005940 [oppA]/DBT49_0009525 [oppA] (relation type not given).
* Cellobiose is linked to ugpC (relation type not given).
* alpha-1,5-L-Arabinobiose/alpha-1,5-L-Arabinotriose/alpha-1,5-L-Arabinotetraose is linked to ugpC (relation type not given).
* Chitobiose is linked to ugpC (relation type not given).
* D-Glucose/D-Mannose is linked to ugpC (relation type not given).
* Adenosine/Inosine/Uridine is linked to DBT49_0005460 [nupC] (relation type not given).
* Zinc cation is linked to the complex of DBT49_0002195 [znuC] + DBT49_0002190 [znuA] (relation type not given).
* Cobalt ion is linked to the complex of cbiQ + DBT49_0009615 [cbiO] + DBT49_0009625 [cbiN] (relation type not given).
* Nickel is linked to the complex of cbiQ + DBT49_0009615 [cbiO] (relation type not given).
* Biotin is linked to DBT49_0001650 [bioY] (relation type not given).
* Biotin is linked to the complex of DBT49_0007625 [ecfA1] + DBT49_0001650 [bioY] (relation type not given).
* sn-Glycerol 3-phosphate is linked to the complex of DBT49_0007190 [ugpC] + DBT49_0007200 [ugpA] (relation type not given).

[Genes]
* DBT49_0000420: ABC transporter substrate-binding protein [K01999]
* DBT49_0000425: ABC transporter substrate-binding protein [K01999]
* DBT49_0008295: glycine betaine/L-proline ABC transporter ATP-binding protein [K02000; EC 7.6.2.9]
* DBT49_0009615: ABC transporter ATP-binding protein [K02006]
* cbiQ (DBT49_0009620): cobalt/nickel transport system permease protein [K02008]
* DBT49_0009625: energy-coupling factor ABC transporter substrate-binding protein [K02009]
* DBT49_0008715: ABC transporter ATP-binding protein [K02010; EC 7.2.2.7]
* pstB (DBT49_0001325): phosphate ABC transporter ATP-binding protein PstB [K02036; EC 7.3.2.1]
* pstC (DBT49_0001315): phosphate transport system permease protein [K02037]
* pstA (DBT49_0001320): phosphate transport system permease protein [K02038]
* phnC (DBT49_0000520): phosphonate ABC transporter ATP-binding protein [K02041; EC 7.3.2.2]
* phnE (DBT49_0000525): phosphonate transport system permease protein [K02042]
* phnE (DBT49_0000530): phosphonate transport system permease protein [K02042]
* DBT49_0001650: biotin transporter BioY [K03523]
* DBT49_0007200: sugar ABC transporter permease [K05814]
* DBT49_0007190: ABC transporter ATP-binding protein [K05816; EC 7.6.2.10]
* DBT49_0005220: ABC transporter ATP-binding protein [K05847; EC 7.6.2.9]
* DBT49_0007495: ABC transporter ATP-binding protein [K05847; EC 7.6.2.9]
* DBT49_0002190: zinc ABC transporter substrate-binding protein [K09815]
* DBT49_0002195: metal ABC transporter ATP-binding protein [K09817; EC 7.2.2.20]
* DBT49_0004605: amino acid ABC transporter ATP-binding protein [K10038; EC 7.4.2.1]
* DBT49_0002570: amino acid ABC transporter ATP-binding protein [K10041; EC 7.4.2.1]
* ugpC (DBT49_0006670): multiple sugar transport system ATP-binding protein [K10112; EC 7.5.2.-]
* DBT49_0001510: peptide ABC transporter substrate-binding protein [K15580]
* DBT49_0005940: peptide ABC transporter substrate-binding protein [K15580]
* DBT49_0009525: peptide ABC transporter substrate-binding protein [K15580]
* DBT49_0007625: energy-coupling factor ABC transporter ATP-binding protein [K16786; EC 7.-.-.-]
* DBT49_0004515: amino acid ABC transporter ATP-binding protein [K16960; EC 7.4.2.1]
* DBT49_0006980: ABC transporter permease subunit [K16962]
* DBT49_0003285: amino acid ABC transporter ATP-binding protein [K17076]
* DBT49_0005460: ABC transporter permease [K23536]

Name of this pathway: ABC transporters - Aerococcus mictus
KEGG pathway amit02010
Class: Environmental Information Processing > Membrane transport
